CDP-diacylglycerol biosynthesis in Lachnoanaerobaculum saburreum

Class: Phospholipid metabolism. Proteins placed by automatic annotation (unreviewed entries).

Sub-pathway: CDP-diacylglycerol from sn-glycerol 3-phosphate
Step 3 of 3: phosphatidate cytidylyltransferase (EC 2.7.7.41). Genes: HMPREF1866_01250 (A0A133ZRB0)
  a 1,2-diacyl-sn-glycero-3-phosphate + CTP + H(+) = a CDP-1,2-diacyl-sn-glycerol + diphosphate [RHEA:16229]
